RNA processing > messenger ribonucleoparticle (mRNP) export > TREX-2 mRNP trafficking complex > centrin component CEN1/2
Tarenaya hassleriana, MapMan bin assignment (PLAZA 5.0)

Identifier: 16.10.2.3
Parent bin: RNA processing > messenger ribonucleoparticle (mRNP) export > TREX-2 mRNP trafficking complex

Genes assigned to this bin (2):
- THA.LOC104819845
- THA.LOC104821257
